Organism: Yoonia vestfoldensis SKA53. Proteins placed by automatic annotation (unreviewed entries).

Sub-pathway: phenylpyruvate from prephenate
Step 1 of 1: prephenate dehydratase (EC 4.2.1.51). Genes: SKA53_08281 (A3V772)
  prephenate + H(+) = 3-phenylpyruvate + CO2 + H2O [RHEA:21648]

Pathway: L-phenylalanine biosynthesis (amino-acid biosynthesis) in Yoonia vestfoldensis SKA53.
